# Mybbp1a
Organism: Mus musculus (translated from human by orthology)
Evidence: text mining, prediction, high-throughput screens or automatic expansion of pathway diagrams; not curated as such by hand
Identifier: Q7TPV4
Protein name: Myb-binding protein 1A

Text-mined or predicted regulation:
1. Cdk1 (Cyclin-dependent kinase 1) acts on Mybbp1a [NetworKIN; PMID 17570479]
2. Prkca acts on Mybbp1a [NetworKIN; PMID 17570479]
3. Transcription factors without a cited paper, each regulates transcription of Mybbp1a: Ctcf, Egr1, Ets1, Hnf4a, Sox2, Spi1 [PAZAR, DoRothEA confidence D]; E2f4 [ARACNe-GTEx, PAZAR, DoRothEA confidence D]; Myb [RegNetwork, TRED, DoRothEA confidence D]
4. Phosphorylation at Ser1164 by Cdk1 [KEA; PMID 17570479]; Prkca [KEA; PMID 17570479]